Phenylalanine, tyrosine and tryptophan biosynthesis - Vibrio cholerae O1 O395
KEGG pathway vcr00400
Organism: Vibrio cholerae O1 O395 (Prokaryotes > Bacteria > other Gammaproteobacteria > Vibrio)
The steps and any description are KEGG's general ones. This genome's genes are matched to them by orthology.
Class: Metabolism > Amino acid metabolism

[Shikimate pathway, phosphoenolpyruvate + erythrose-4P => chorismate (module M00022, complete in this genome)]
Step 1: Phosphoenolpyruvate + D-Erythrose 4-phosphate => 2-Dehydro-3-deoxy-D-arabino-heptonate 7-phosphate. Phosphoenolpyruvate + D-Erythrose 4-phosphate + H2O <=> 2-Dehydro-3-deoxy-D-arabino-heptonate 7-phosphate + Orthophosphate (R01826, EC 2.5.1.54). Catalysed by 3-deoxy-7-phosphoheptulonate synthase: aroF (VC395_0712), aroH (VC395_1626), VC395_A1059.
Step 2: 2-Dehydro-3-deoxy-D-arabino-heptonate 7-phosphate => 3-Dehydroquinate. 2-Dehydro-3-deoxy-D-arabino-heptonate 7-phosphate <=> 3-Dehydroquinate + Orthophosphate (R03083, EC 4.2.3.4). Catalysed by 3-dehydroquinate synthase: aroB (VC395_2741).
Step 3: 3-Dehydroquinate <=> 3-Dehydroshikimate. 3-Dehydroquinate <=> 3-Dehydroshikimate + H2O (R03084, EC 4.2.1.10). Catalysed by 3-dehydroquinate dehydratase II: aroQ (VC395_0341).
Step 4: 3-Dehydroshikimate <=> Shikimate. Shikimate + NADP+ <=> 3-Dehydroshikimate + NADPH + H+ (R02413, EC 1.1.1.25). Catalysed by shikimate dehydrogenase: aroE (VC395_0124).
Step 5: Shikimate => Shikimate 3-phosphate. ATP + Shikimate <=> ADP + Shikimate 3-phosphate (R02412, EC 2.7.1.71). Catalysed by shikimate kinase: aroK (VC395_2742).
Step 6: Shikimate 3-phosphate <=> 5-O-(1-Carboxyvinyl)-3-phosphoshikimate. Phosphoenolpyruvate + Shikimate 3-phosphate <=> Orthophosphate + 5-O-(1-Carboxyvinyl)-3-phosphoshikimate (R03460, EC 2.5.1.19). Catalysed by 3-phosphoshikimate 1-carboxyvinyltransferase: aroA (VC395_1848).
Step 7: 5-O-(1-Carboxyvinyl)-3-phosphoshikimate => Chorismate. 5-O-(1-Carboxyvinyl)-3-phosphoshikimate <=> Chorismate + Orthophosphate (R01714, EC 4.2.3.5). Catalysed by chorismate synthase: aroC (VC395_2230).

[Tryptophan biosynthesis, chorismate => tryptophan (module M00023, complete in this genome)]
Step 1: Chorismate => Anthranilate. Chorismate + Ammonia <=> Anthranilate + Pyruvate + H2O (R00985, EC 4.1.3.27). Catalysed by anthranilate synthase component I: trpE (VC395_1293); anthranilate synthase component II: trpG (VC395_1292). Alternatively: Chorismate + L-Glutamine <=> Anthranilate + Pyruvate + L-Glutamate (R00986, EC 4.1.3.27). Catalysed by anthranilate synthase component I: trpE; anthranilate synthase component II: trpG.
Step 2: Anthranilate <=> N-(5-Phospho-D-ribosyl)anthranilate. N-(5-Phospho-D-ribosyl)anthranilate + Diphosphate <=> Anthranilate + 5-Phospho-alpha-D-ribose 1-diphosphate (R01073, EC 2.4.2.18). Catalysed by anthranilate phosphoribosyltransferase: trpD (VC395_1291).
Step 3: N-(5-Phospho-D-ribosyl)anthranilate <=> 1-(2-Carboxyphenylamino)-1-deoxy-D-ribulose 5-phosphate (R03509, EC 5.3.1.24). Catalysed by indole-3-glycerol phosphate synthase / phosphoribosylanthranilate isomerase: trpC_F (VC395_1290).
Step 4: 1-(2-Carboxyphenylamino)-1-deoxy-D-ribulose 5-phosphate <=> Indoleglycerol phosphate. 1-(2-Carboxyphenylamino)-1-deoxy-D-ribulose 5-phosphate <=> Indoleglycerol phosphate + CO2 + H2O (R03508, EC 4.1.1.48). Catalysed by indole-3-glycerol phosphate synthase / phosphoribosylanthranilate isomerase: trpC_F.
Step 5: Indoleglycerol phosphate <=> L-Tryptophan. L-Serine + Indoleglycerol phosphate <=> L-Tryptophan + D-Glyceraldehyde 3-phosphate + H2O (R02722, EC 4.2.1.20). Catalysed by tryptophan synthase alpha chain: trpA (VC395_1288); tryptophan synthase beta chain: trpB (VC395_1289).

[Phenylalanine biosynthesis, chorismate => phenylpyruvate => phenylalanine (module M00024, complete in this genome)]
Step 1: Chorismate <=> Prephenate (R01715, EC 5.4.99.5). Catalysed by chorismate mutase / prephenate dehydratase: pheA (VC395_0722); chorismate mutase / prephenate dehydrogenase: tyrA (VC395_0713).
Step 2: Prephenate => Phenylpyruvate. Prephenate <=> Phenylpyruvate + H2O + CO2 (R01373, EC 4.2.1.51). Catalysed by chorismate mutase / prephenate dehydratase: pheA.
Step 3: Phenylpyruvate <=> L-Phenylalanine. L-Phenylalanine + 2-Oxoglutarate <=> Phenylpyruvate + L-Glutamate (R00694, EC 2.6.1.1, 2.6.1.57, 2.6.1.9). Catalysed by aspartate aminotransferase: VC395_A0810; histidinol-phosphate aminotransferase: hisC (VC395_1201); aromatic-amino-acid transaminase: aspC (VC395_1412).

[Tyrosine biosynthesis, chorismate => HPP => tyrosine (module M00025, complete in this genome)]
Step 1: Chorismate <=> Prephenate. Reaction R01715 (pheA, tyrA), as in step 1 of module M00024.
Step 2: Prephenate <=> 3-(4-Hydroxyphenyl)pyruvate. Prephenate + NAD+ <=> 3-(4-Hydroxyphenyl)pyruvate + CO2 + NADH + H+ (R01728, EC 1.3.1.12). Catalysed by chorismate mutase / prephenate dehydrogenase: tyrA.
Step 3: 3-(4-Hydroxyphenyl)pyruvate <=> L-Tyrosine. L-Tyrosine + 2-Oxoglutarate <=> 3-(4-Hydroxyphenyl)pyruvate + L-Glutamate (R00734, EC 2.6.1.1, 2.6.1.57, 2.6.1.9). Catalysed by aspartate aminotransferase: VC395_A0810; histidinol-phosphate aminotransferase: hisC; aromatic-amino-acid transaminase: aspC.

[Further reactions]
* Prephenate => L-Arogenate. Oxaloacetate + L-Arogenate <=> L-Aspartate + Prephenate (R01731, EC 2.6.1.57). Catalysed by aromatic-amino-acid transaminase: aspC.
* L-Arogenate => L-Phenylalanine. L-Arogenate <=> L-Phenylalanine + H2O + CO2 (R00691, EC 4.2.1.51). Catalysed by chorismate mutase / prephenate dehydratase: pheA.
* Indoleglycerol phosphate <=> Indole. Indoleglycerol phosphate <=> Indole + D-Glyceraldehyde 3-phosphate (R02340, EC 4.2.1.20). Catalysed by tryptophan synthase alpha chain: trpA; tryptophan synthase beta chain: trpB.
* Indole => L-Tryptophan. L-Serine + Indole <=> L-Tryptophan + H2O (R00674, EC 4.2.1.20). Catalysed by tryptophan synthase alpha chain: trpA; tryptophan synthase beta chain: trpB.
* L-Phenylalanine => L-Tyrosine. Tetrahydrobiopterin + L-Phenylalanine + Oxygen <=> Dihydrobiopterin + L-Tyrosine + H2O (R01795, EC 1.14.16.1). Catalysed by phenylalanine-4-hydroxylase: phhA (VC395_A0852).

[Modules complete in this genome]
* Shikimate pathway, phosphoenolpyruvate + erythrose-4P => chorismate (M00022)
* Tryptophan biosynthesis, chorismate => tryptophan (M00023)
* Phenylalanine biosynthesis, chorismate => phenylpyruvate => phenylalanine (M00024)
* Tyrosine biosynthesis, chorismate => HPP => tyrosine (M00025)
